MapMan bin: RNA processing > ribonuclease activities > RNA-dependent RNase P complex > component RPP21
Species: Olea europaea
Database: MapMan bin assignment (PLAZA 5.0)
Identifier: 16.6.3.7
Parent bin: RNA processing > ribonuclease activities > RNA-dependent RNase P complex

Genes assigned to this bin (3):
- Oeu009155.1
- Oeu009158.1
- Oeu020615.1
